Pathway: Protein processing in endoplasmic reticulum - Burkholderia mallei NCTC 10247
KEGG pathway bmaz04141
Organism: Burkholderia mallei NCTC 10247 (Prokaryotes > Bacteria > Betaproteobacteria > Burkholderia)
Derived from the reference map by orthology, which does not show that the pathway is active here.
Class: Genetic Information Processing > Folding, sorting and degradation

## Genes
BM44_2707: histidine kinase-, DNA gyrase B-, and HSP90-like ATPase family protein [K04079]
BM44_2499: hsp20/alpha crystallin family protein [K13993]
BM44_3729: hsp20/alpha crystallin family protein [K13993]
BM44_702: hsp20/alpha crystallin family protein [K13993]
